Organism: Thellungiella parvula
Source: TparvulaCyc enzyme list, placed on PMN pathways by enzyme name (computationally predicted pathway/genome database)

Steps:
1. L-glutamate + ATP => γ-L-glutamyl 5-phosphate + ADP (EC 2.7.2.11)
   enzyme: glutamate 5-kinase, encoded by TP4G22080, TP5G06860
2. γ-L-glutamyl 5-phosphate + NADPH + H+ => L-glutamate 5-semialdehyde + phosphate + NADP+ (EC 1.2.1.41)
   enzyme: glutamate-5-semialdehyde dehydrogenase, encoded by TP4G22080, TP5G06860
3. L-glutamate 5-semialdehyde <=> H+ + H2O + (S)-1-pyrroline-5-carboxylate (spontaneous)
4. (S)-1-pyrroline-5-carboxylate + NAD(P)H + 2 H+ => L-proline + NAD(P)+ (EC 1.5.1.2)
   enzyme: pyrroline-5-carboxylate reductase, encoded by TP6G29240

Genes (3): TP4G22080, TP5G06860, TP6G29240

Pathway name: L-proline biosynthesis I

Identifier: PROSYN-PWY
Pathway class: L-proline Biosynthesis
Linked pathways: L-glutamate -> L-glutamate Biosynthesis
Evidence in the reference record: experimental
